Pathway: Mismatch repair - Thiohalocapsa sp. PB-PSB1
KEGG pathway thip03430
Organism: Thiohalocapsa sp. PB-PSB1 (Prokaryotes > Bacteria > other Gammaproteobacteria > Thiohalocapsa)
The steps and any description are KEGG's general ones. This genome's genes are matched to them by orthology.
Class: Genetic Information Processing > Replication and repair

[Genes]
* mutS (N838_22945): DNA mismatch repair protein MutS [K03555]
* mutL (N838_03970): DNA mismatch repair endonuclease MutL [K03572]
* uvrD (N838_08105): DNA helicase II [K03657; EC 5.6.2.4]
* N838_17945: ATP-dependent helicase [K03657; EC 5.6.2.4]
* sbcB (N838_23445): exodeoxyribonuclease I [K01141; EC 3.1.11.1]
* N838_30350: exodeoxyribonuclease VII large subunit [K03601; EC 3.1.11.6]
* N838_01560: exodeoxyribonuclease VII small subunit [K03602; EC 3.1.11.6]
* recJ (N838_09815): single-stranded-DNA-specific exonuclease RecJ [K07462; EC 3.1.-.-]
* ssb (N838_28675): single-stranded DNA-binding protein [K03111]
* dnaE (N838_19485): DNA polymerase III subunit alpha [K02337; EC 2.7.7.7]
* N838_00010: DNA polymerase III subunit beta [K02338; EC 2.7.7.7]
* dnaX (N838_10125): DNA polymerase III subunit gamma/tau [K02343; EC 2.7.7.7]
* holA (N838_04925): DNA polymerase III subunit delta [K02340; EC 2.7.7.7]
* N838_04080: DNA polymerase III subunit delta' [K02341; EC 2.7.7.7]
* N838_27580: DNA polymerase III subunit epsilon [K02342; EC 2.7.7.7]
* dnaQ (N838_00690): DNA polymerase III subunit epsilon [K02342; EC 2.7.7.7]
* N838_05835: 3'-5' exonuclease [K02342; EC 2.7.7.7]
* N838_09175: 3'-5' exonuclease [K02342; EC 2.7.7.7]
* N838_09260: 3'-5' exonuclease [K02342; EC 2.7.7.7]
* N838_09620: 3'-5' exonuclease [K02342; EC 2.7.7.7]
* N838_09010: DNA polymerase III subunit chi [K02339; EC 2.7.7.7]
* ligA (N838_26280): NAD-dependent DNA ligase LigA [K01972; EC 6.5.1.2]
* N838_24425: DNA adenine methylase [K06223; EC 2.1.1.72]
* N838_08625: DNA adenine methylase [K06223; EC 2.1.1.72]
